One subsystem of 1175313.3 (emmamglass/ProbioticsAndWomensHealth), a genome-scale metabolic model of Rickettsia honei RB: 9 reactions and 7 genes.
The model file names no subsystems; reactions are grouped by the subsystem or pathway that their identifiers have in BiGG, VMH, KEGG or MetaCyc, so a group may be only a fragment of its pathway.
The model names genes by KEGG entries, such as rco:RC0325. These are probably homologs, not this organism's own genes.

- ps_BS + H+ <-> Phosphatidylethanolamine + CO2 in the cytosol. Phsophatidyl-L-serine carboxy-lyase (EC 4.1.1.65), encoded by rco:RC0325.
- H2O + Phosphatidylethanolamine <-> H+ + Aminoethanol + 1,2-diacyl-sn-glycerol 3-phosphate in the cytosol. Phosphatidylethanolamine phosphatidohydrolase (EC 3.1.4.4), encoded by rco:RC1270.
- 1,2-diacyl-sn-glycerol 3-phosphate + CTP <-> PPi + CDP-diacylglycerol in the cytosol. CTP:phosphatidate cytidyltransferase (EC 2.7.7.41), encoded by rsv:Rsl_687.
- Glycerol-3-phosphate + CDP-diacylglycerol <-> CMP + Phosphatidylglycerophosphate + H+ in the cytosol. CDPdiacylglycerol:sn-glycerol-3-phosphate 3-phosphatidyltransferase (EC 2.7.8.5), encoded by rco:RC0075.
- H2O + Phosphatidylglycerophosphate <-> Phosphatidylglycerol + Phosphate in the cytosol. Phosphatidylglycerophosphate phosphohydrolase (EC 3.1.3.27), encoded by rco:RC1161.
- Lecithin + H2O <-> Choline + H+ + 1,2-diacyl-sn-glycerol 3-phosphate in the cytosol. Phosphatidylcholine phosphatidohydrolase (EC 3.1.4.4), encoded by rco:RC1270.
- DGHS + 3 S-Adenosyl-L-methionine <-> DGTS + 3 S-Adenosyl-homocysteine + 3 H+ in the cytosol. S-adenosylmethionine:diacylglycerylhomoserine N-methyltransferase (diacylglyceryl-N,N,N-trimethylhomoserine-forming), encoded by pht:BLM14_04745.
- NAD + Glycerol-3-phosphate <-> NADH + H+ + Glycerone-phosphate in the cytosol. 1.1.1.8-RXN (EC 1.1.1.94), encoded by rsv:Rsl_715.
- NADP + Glycerol-3-phosphate <-> NADPH + H+ + Glycerone-phosphate in the cytosol. Glycerol-3-Phosphate Dehydrogenase (Nad(P)+)-(Nadp) (EC 1.1.1.94), encoded by rsv:Rsl_715.

Genes: rco:RC0075, rco:RC0325, rsv:Rsl_687, rco:RC1270, pht:BLM14_04745, rsv:Rsl_715, rco:RC1161

Subsystem: Glycerophospholipid metabolism